Thiamine diphosphate biosynthesis in Pseudoxanthomonas spadix BD-a59

Class: Cofactor biosynthesis. Proteins placed by automatic annotation (unreviewed entries).

Sub-pathway: thiamine phosphate from 4-amino-2-methyl-5-diphosphomethylpyrimidine and 4-methyl-5-(2-phosphoethyl)-thiazole
Step 1 of 1: thiamine phosphate synthase (EC 2.5.1.3). Genes: thiE (DSC_03465, G7UN35)
  2-(2-carboxy-4-methylthiazol-5-yl)ethyl phosphate + 4-amino-2-methyl-5-(diphosphooxymethyl)pyrimidine + 2 H(+) = thiamine phosphate + CO2 + diphosphate [RHEA:47848]
  4-methyl-5-(2-phosphooxyethyl)-thiazole + 4-amino-2-methyl-5-(diphosphooxymethyl)pyrimidine + H(+) = thiamine phosphate + diphosphate [RHEA:22328]
  2-[(2R,5Z)-2-carboxy-4-methylthiazol-5(2H)-ylidene]ethyl phosphate + 4-amino-2-methyl-5-(diphosphooxymethyl)pyrimidine + 2 H(+) = thiamine phosphate + CO2 + diphosphate [RHEA:47844]

Sub-pathway: thiamine diphosphate from thiamine phosphate
Step 1 of 1: thiamine-phosphate kinase (EC 2.7.4.16). Genes: thiL (DSC_02810, G7UWA2)
  thiamine phosphate + ATP = thiamine diphosphate + ADP [RHEA:15913]
